Organism: Pan troglodytes
Source: TargetScanHuman 8.0
Method: default predictions from seed matches in 3' UTRs; a lower score predicts stronger repression; sites lie in this species' sequence aligned to the human 3' UTR, and genes are matched by the human symbol

Cumulative weighted context++ score -0.4 or lower (53):
ACSL3, ACVR2A, ARMC1, ARMCX1, ARPC5L, ATP10D, ATP7A, C18orf54, CCDC149, CDK17, CYTIP, ECT2, FAM199X, FBXO8, FBXW7, FOXO1, FPGT-TNNI3K, GTSF1, HLF, HSP90B1, IL6ST, INPP5B, LACC1, LAYN, LELP1,
LMO2, MID1IP1, MTFR1L, NDP, NFIA, PDZD11, PEX16, PHF19, PTS, PURB, RCN2, RGS1, RHOB, RNF145, RWDD1, SEPTIN8, SIAH1, SLC25A32, SLC37A3, SLC4A4, SNX24, SP3, SRSF10, SYAP1, TBC1D17,
TNNI3K, USP16, WDR62

Score from -0.4 to -0.2 (144):
- ANKRD17 (ankyrin repeat domain 17)
- CCT3 (chaperonin containing TCP1 subunit 3)
- FRMD4A (FERM domain containing 4A)
- RASA1 (RAS p21 protein activator 1)
- GFPT1 (glutamine--fructose-6-phosphate transaminase 1)
- STK39 (serine/threonine kinase 39)
- G3BP1 (G3BP stress granule assembly factor 1)
- SGMS2 (sphingomyelin synthase 2)
- USP42 (ubiquitin specific peptidase 42)
- NXF1 (nuclear RNA export factor 1)
- ITPR3 (inositol 1,4,5-trisphosphate receptor type 3)
- COPS2 (COP9 signalosome subunit 2)
- ST3GAL1 (ST3 beta-galactoside alpha-2,3-sialyltransferase 1)
- FZD4 (frizzled class receptor 4)
- TMEM178B (transmembrane protein 178B)
- RP11-192H23.4
- RERG (RAS like estrogen regulated growth inhibitor)
- SLC39A1 (solute carrier family 39 member 1)
- MARCHF3 (membrane associated ring-CH-type finger 3)
- RFTN2 (raftlin family member 2)
- TBC1D19 (TBC1 domain family member 19)
- SHOX2 (SHOX homeobox 2)
- LHX8 (LIM homeobox 8)
- HHEX (hematopoietically expressed homeobox)
- POU2F1 (POU class 2 homeobox 1)
- KANSL1L (KAT8 regulatory NSL complex subunit 1 like)
- PLAGL2 (PLAG1 like zinc finger 2)
- APC (APC regulator of WNT signaling pathway)
- SCARB1 (scavenger receptor class B member 1)
- ZBTB10 (zinc finger and BTB domain containing 10)
- KBTBD6 (kelch repeat and BTB domain containing 6)
- COPS8 (COP9 signalosome subunit 8)
- PTBP2 (polypyrimidine tract binding protein 2)
- UBXN1 (UBX domain protein 1)
- ZZZ3 (zinc finger ZZ-type containing 3)
- SMARCD1 (SWI/SNF related, matrix associated, actin dependent regulator of chromatin, subfamily d, member 1)
- CLSTN1 (calsyntenin 1)
- SRP19 (signal recognition particle 19)
- SMOC1 (SPARC related modular calcium binding 1)
- SLC8A1 (solute carrier family 8 member A1)
- PRDM1 (PR/SET domain 1)
- SYNCRIP (synaptotagmin binding cytoplasmic RNA interacting protein)
- METAP1 (methionyl aminopeptidase 1)
- DNAJC6 (DnaJ heat shock protein family (Hsp40) member C6)
- ADCYAP1 (adenylate cyclase activating polypeptide 1)
- POMP (proteasome maturation protein)
- WDR77 (WD repeat domain 77)
- ELP4 (elongator acetyltransferase complex subunit 4)
- MMP16 (matrix metallopeptidase 16)
- KLF12 (KLF transcription factor 12)
- SLC23A2 (solute carrier family 23 member 2)
- KIAA0226L
- NF2 (NF2, moesin-ezrin-radixin like (MERLIN) tumor suppressor)
- SORBS1 (sorbin and SH3 domain containing 1)
- PHIP (pleckstrin homology domain interacting protein)
- KPNA3 (karyopherin subunit alpha 3)
- NAA50 (N-alpha-acetyltransferase 50, NatE catalytic subunit)
- KAT6A (lysine acetyltransferase 6A)
- MYBL1 (MYB proto-oncogene like 1)
- KIAA0226
- GABPB2 (GA binding protein transcription factor subunit beta 2)
- NLRP3 (NLR family pyrin domain containing 3)
- TSLIG3A (tRNA splicing ligase complex subunit 3A)
- CSPG5 (chondroitin sulfate proteoglycan 5)
- RPS6KB1 (ribosomal protein S6 kinase B1)
- BRPF3 (bromodomain and PHD finger containing 3)
- WBP1L (WW domain binding protein 1 like)
- LRRC19 (leucine rich repeat containing 19)
- RYBP (RING1 and YY1 binding protein)
- MSI2 (musashi RNA binding protein 2)
- CBLB (Cbl proto-oncogene B)
- TMEM64 (transmembrane protein 64)
- SCN1A (sodium voltage-gated channel alpha subunit 1)
- PFN2 (profilin 2)
- CNOT1 (CCR4-NOT transcription complex subunit 1)
- TENT5A (terminal nucleotidyltransferase 5A)
- MEF2C (myocyte enhancer factor 2C)
- FOXO3 (forkhead box O3)
- BRINP3 (BMP/retinoic acid inducible neural specific 3)
- NUP210 (nucleoporin 210)
- MMP19 (matrix metallopeptidase 19)
- XKR6 (XK related 6)
- PAX5 (paired box 5)
- RALGPS2 (Ral GEF with PH domain and SH3 binding motif 2)
- LYPD6 (LY6/PLAUR domain containing 6)
- SLC24A2 (solute carrier family 24 member 2)
- ULK2 (unc-51 like autophagy activating kinase 2)
- RASSF4 (Ras association domain family member 4)
- ERC1 (ELKS/RAB6-interacting/CAST family member 1)
- F3 (coagulation factor III, tissue factor)
- MSMO1 (methylsterol monooxygenase 1)
- BRMS1L (BRMS1 like transcriptional repressor)
- RAP2A (RAP2A, member of RAS oncogene family)
- HNRNPA1 (heterogeneous nuclear ribonucleoprotein A1)
- MPZ (myelin protein zero)
- ATP2B1 (ATPase plasma membrane Ca2+ transporting 1)
- KLF7 (KLF transcription factor 7)
- PURA (purine rich element binding protein A)
- POLR3E (RNA polymerase III subunit E)
- NDNF (neuron derived neurotrophic factor)
- CRIM1 (cysteine rich transmembrane BMP regulator 1)
- ERO1B (endoplasmic reticulum oxidoreductase 1 beta)
- DOCK2 (dedicator of cytokinesis 2)
- DESI2 (desumoylating isopeptidase 2)
- LRMDA (leucine rich melanocyte differentiation associated)
- SEPTIN6 (septin 6)
- RAB22A (RAB22A, member RAS oncogene family)
- RNF34 (ring finger protein 34)
- CTSV (cathepsin V)
- KIF4A (kinesin family member 4A)
- PHF20L1 (PHD finger protein 20 like 1)
- ATP1B1 (ATPase Na+/K+ transporting subunit beta 1)
- GPM6B (glycoprotein M6B)
- SCAF8 (SR-related CTD associated factor 8)
- TRMT2B (tRNA methyltransferase 2 homolog B)
- SEPTIN4 (septin 4)
- PDS5B (PDS5 cohesin associated factor B)
- NFIB (nuclear factor I B)
- NFIC (nuclear factor I C)
- CTNNA2 (catenin alpha 2)
- ZFHX3 (zinc finger homeobox 3)
- RAB8B (RAB8B, member RAS oncogene family)
- ARID1A (AT-rich interaction domain 1A)
- NUCKS1 (nuclear casein kinase and cyclin dependent kinase substrate 1)
- SPRED1 (sprouty related EVH1 domain containing 1)
- VHL (von Hippel-Lindau tumor suppressor)
- EIF4E3 (eukaryotic translation initiation factor 4E family member 3)
- EYA3 (EYA transcriptional coactivator and phosphatase 3)
- ARPP19 (cAMP regulated phosphoprotein 19)
- STIM1 (stromal interaction molecule 1)
- MBNL3 (muscleblind like splicing regulator 3)
- AKAP1 (A-kinase anchoring protein 1)
- TLE5 (TLE family member 5, transcriptional modulator)
- NUTF2 (nuclear transport factor 2)
- WASL (WASP like actin nucleation promoting factor)
- PROKR2 (prokineticin receptor 2)
- ZEB1 (zinc finger E-box binding homeobox 1)
- SREK1 (splicing regulatory glutamic acid and lysine rich protein 1)
- SSRP1 (structure specific recognition protein 1)
- RBPJ (recombination signal binding protein for immunoglobulin kappa J region)
- VAMP2 (vesicle associated membrane protein 2)
- EPB41L2 (erythrocyte membrane protein band 4.1 like 2)
- APOBEC4 (apolipoprotein B mRNA editing enzyme catalytic polypeptide like 4)
- KLK15 (kallikrein related peptidase 15)

Score weaker than -0.2, or not scored (209):
ABCG4, ABHD13, ABI2, ADGRB3, AEBP2, AGMO, AGO3, AIFM1, ANKFY1, ATG7, ATL2, ATXN7L1, C11orf30, C14orf142, C15orf61, C17H17orf75, CALML4, CAND1, CBX5, CCDC85C, CCNT2, CDYL, CEP41, CHUK, CNDP1,
CNOT2, CPEB3, CREBZF, CSNK1G1, DCUN1D3, DENND5B, DLEU1, DNAJB13, E2F1, EBF3, EIF5B, ELF2, ELK4, ELL2, ENPP5, EPOR, EPSTI1, FA2H, FAM168A, FAT1, FBXL4, FBXO28, FBXO30, FDX2, FGFR2,
FHIP2A, FNBP1L, FOXP1, FUBP3, GARRE1, GLIPR1, GLUL, GNA13, GPR155, GPR22, GRHPR, HDAC4, HEY2, HIPK2, HMGCS1, HNMT, INPP4A, JMY, KCNMB4, KIAA1755, KMT2C, LIF, LOC473633, LONP2, LRP12,
LRRC40, MAFB, MAP1B, MAP2K6, MAT2B, MBNL1, MBOAT2, MCMBP, MEF2D, MGA, MOSPD1, MTMR2, MTSS1, MYCBP, MYH10, NCOA1, NFASC, NLE1, NRF1, NRXN3, NUDT3, OPCML, OTUD4, PA2G4, PAX6,
PCDH12, PDE3B, PDE4D, PDPK1, PDS5A, PFKFB3, PHKG2, PHLPP1, PIK3C2A, PKNOX1, PKP4, PLCE1, PLEKHA3, PLEKHH1, POLR1C, PPP1R15A, PRKACB, PRKCE, PRR14L, PSD3, PSMA5, QTMAN, RAB10, RBBP4, RBM20,
RBMS2, RC3H1, RELCH, RIMS3, RNF217, RNF4, RORB, RP11-10A14.4, RP11-315D16.2, RPS15A, RRAS2, RSBN1L, SACK1D, SCN2A, SCN3A, SDC2, SECISBP2L, SELENOT, SESN3, SETBP1, SH2B3, SH3D19, SLC35F1, SNCA, SOX11,
SOX6, SP1, SPATA13, SPPL2A, SRGAP3, SRPK2, ST8SIA3, STYX, TAOK3, TBC1D15, TBC1D4, TCERG1, TENT4B, TENT5C, TET3, TGFBR2, TGFBR3, TIAL1, TMC5, TMEM170A, TMEM47, TNRC6B, TOP2B, TRPV2, TSC22D1,
TSHZ3, TSPAN5, TWIST1, TXLNG, U2SURP, UBE2A, UBE2W, UCP3, UHMK1, UQCC1, USP6NL, VAV3, VMP1, VPS39, VTI1A, WDR26, WDR43, WDR7, ZBTB18, ZBTB4, ZBTB40, ZBTB41, ZC3H6, ZCCHC14, ZFP3,
ZFX, ZIC1, ZNF207, ZNF395, ZNF507, ZNF706, ZSCAN12, ZSWIM7, ZXDA

microRNA family: miR-223 (seed GUCAGUU)
Members: ptr-miR-223 UGUCAGUUUGUCAAAUACCCC
